A KEGG organism pathway
Organism: Corynebacterium suedekumii (Prokaryotes > Bacteria > Actinomycetota > Corynebacterium)
Genes are placed on KEGG's reference pathway by orthology. The organism may not use every step.

[Interactions and regulation (reference wiring, genes placed by orthology)]
* glxR induces expression of QP029_05700 [fhrR].

[Genes]
* QP029_03750: anthranilate synthase component 1 [K01657; EC 4.1.3.27]
* QP029_03755: anthranilate synthase component II [K01658; EC 4.1.3.27]
* QP029_08510: 3-deoxy-7-phosphoheptulonate synthase [K01626; EC 2.5.1.54]
* QP029_13170: 3-deoxy-7-phosphoheptulonate synthase class II [K01626; EC 2.5.1.54]
* QP029_00640: extracellular solute-binding protein [K02055]
* QP029_00630: hypothetical protein [K02053]
* QP029_00635: ABC transporter permease subunit [K02054]
* QP029_00625: ABC transporter ATP-binding protein [K02052]
* QP029_05410: long-chain-fatty-acid--CoA ligase [K01897; EC 6.2.1.3]
* QP029_13990: long-chain fatty acid--CoA ligase [K01897; EC 6.2.1.3]
* glxR (QP029_05060): CRP-like cAMP-activated global transcriptional regulator GlxR [K10914]
* QP029_05700: TetR/AcrR family transcriptional regulator [K20325]
* ribD (QP029_11385): bifunctional diaminohydroxyphosphoribosylaminopyrimidine deaminase/5-amino-6-(5-phosphoribosylamino)uracil reductase RibD [K11752; EC 3.5.4.26, 1.1.1.193]
* QP029_00695: DMT family transporter [K09936]
* QP029_09050: ABC transporter substrate-binding protein [K15580]
* QP029_09055: ABC transporter permease [K15581]
* QP029_09060: ABC transporter permease [K15582]
* QP029_09065: ABC transporter ATP-binding protein [K10823, K15583]
* QP029_02110: ABC transporter substrate-binding protein [K02035]
* QP029_11695: ABC transporter substrate-binding protein [K02035]
* QP029_00675: TIGR04028 family ABC transporter substrate-binding protein [K02035]
* QP029_01935: ABC transporter substrate-binding protein [K02035]
* QP029_02105: ABC transporter permease [K02033]
* QP029_14155: ABC transporter permease [K02033]
* QP029_00670: ABC transporter permease [K02033]
* QP029_01940: ABC transporter permease [K02033]
* QP029_02100: ABC transporter permease [K02034]
* QP029_14160: ABC transporter permease [K02034]
* QP029_00665: ABC transporter permease [K02034]
* QP029_02095: ATP-binding cassette domain-containing protein [K02031]
* QP029_14165: ABC transporter ATP-binding protein [K02031, K02032]
* QP029_00660: ABC transporter ATP-binding protein [K02031, K02032]
* QP029_02090: ATP-binding cassette domain-containing protein [K02032]
* QP029_01950: ATP-binding cassette domain-containing protein [K02032]
* yidC (QP029_03440): membrane protein insertase YidC [K03217]
* yidC (QP029_03895): membrane protein insertase YidC [K03217]
* QP029_06520: S8 family serine peptidase [K14645; EC 3.4.21.-]
* secE (QP029_05730): preprotein translocase subunit SecE [K03073]
* secG (QP029_11320): preprotein translocase subunit SecG [K03075]
* secY (QP029_06065): preprotein translocase subunit SecY [K03076]
* yajC (QP029_11710): preprotein translocase subunit YajC [K03210]
* secA (QP029_07100): preprotein translocase subunit SecA [K03070; EC 7.4.2.8]
* secA2 (QP029_10745): accessory Sec system translocase SecA2 [K03070; EC 7.4.2.8]
* ftsY (QP029_12725): signal recognition particle-docking protein FtsY [K03110]
* ffh (QP029_12705): signal recognition particle protein [K03106; EC 3.6.5.4]

[Compounds on the reference map, across all species]
Oxygen; Orthophosphate; Sulfate; Succinate semialdehyde; 4-Aminobutanoate; L-Noradrenaline; L-Adrenaline; L-Fucose; N-Butyryl-L-homoserine lactone; N-(3-Oxooctanoyl)homoserine lactone; N-Heptanoylhomoserine lactone; N-(3-Hydroxy-7-cis-tetradecenoyl)homoserine lactone; 2-Heptyl-3-hydroxy-quinolone; AI-2; 3',5'-Cyclic diGMP; CAI-1; N-Acyl-L-homoserine lactone; cis-11-Methyl-2-dodecenoic acid; 2-Heptyl-4(1H)-quinolone; N-(4-Coumaroyl)-L-homoserine lactone; (4S)-4-Hydroxy-5-phosphooxypentane-2,3-dione; N-(3-Hydroxybutanoyl)-L-homoserine lactone; N-Hexanoyl-L-homoserine lactone; N-(3-Oxohexanoyl)-L-homoserine lactone; N-Octanoyl-L-homoserine lactone; N-3-Hydroxyoctanoyl-L-homoserine lactone; N-3-Oxo-dodecanoyl-L-homoserine lactone; cis-2-Dodecenoic acid; AIP-1; CSP; CSP; Blp; SHP2; SHP3; cCF10; iCF10; cAD1; iAD1; ComX pheromone; PhrA pentapeptide; PhrC pentapeptide; PhrE pentapeptide; PhrF pentapeptide; PhrG pentapeptide; PhrH pentapeptide; PhrK pentapeptide; NprX peptide; PapR peptide; AIP-2; AIP-3; AIP-4; AgrD peptide; AgrD1 peptide; GBAP; R-THMF

Name of this pathway: Quorum sensing - Corynebacterium suedekumii
KEGG pathway csue02024
Class: Cellular Processes > Cellular community - prokaryotes

Quorum sensing (QS) is a regulatory system that allows bacteria to share information about cell density and adjust gene expression accordingly. All QS bacteria produce and release chemical signal molecules called autoinducers (AIs) that increase in concentration as a function of cell density. The most commonly studied AIs belong to one of the following three categories: acylated homoserine lactones, also referred to as AI-1, used by Gram-negative bacteria; peptide signals, used by Gram-positive bacteria; and AI-2, used by both Gram-negative and Gram-positive bacteria. QS can be divided into at least 4 steps: production of AIs by the bacterial cell; release of AIs, either actively or passively, into the surrounding environment; recognition of AIs by specific receptors; and leading to changes in gene regulation once they exceed a threshold concentration. The processes controlled by QS include virulence, competence, conjugation, antibiotic production, motility, sporulation, and biofilm formation.
